# RNA processing > RNA surveillance > exosome complex > associated co-factor activities > SUPERKILLER (SKI) regulation complex > RNA helicase component SKI2

Organism: Anthoceros agrestis
Source: MapMan bin assignment (PLAZA 5.0)

Genes assigned to this bin (2):
- AagrBONN_evm.TU.Sc2ySwM_228.606
- AagrBONN_evm.TU.Sc2ySwM_228.608

Identifier: 16.4.1.2.6.1
Parent bin: RNA processing > RNA surveillance > exosome complex > associated co-factor activities > SUPERKILLER (SKI) regulation complex
